Organism: Colletotrichum fioriniae PJ7. Proteins placed by automatic annotation (unreviewed entries).

Sub-pathway: betaine aldehyde from choline (monooxygenase route)
Step 1 of 1: choline monooxygenase (EC 1.14.15.7). Genes: CFIO01_00385 (A0A010QGS7), CFIO01_00858 (A0A010QJ34), CFIO01_01357 (A0A010QS86), CFIO01_07897 (A0A010RMK3)
  choline + 2 reduced [2Fe-2S]-[ferredoxin] + O2 + 2 H(+) = betaine aldehyde hydrate + 2 oxidized [2Fe-2S]-[ferredoxin] + H2O [RHEA:17769]

Pathway: betaine biosynthesis via choline pathway (amine and polyamine biosynthesis) in Colletotrichum fioriniae PJ7.
